L-isoleucine biosynthesis in Claviceps purpurea 20.1

Class: Amino-acid biosynthesis. Proteins placed by automatic annotation (unreviewed entries).

Sub-pathway: 2-oxobutanoate from L-threonine
Step 1 of 1: threonine ammonia-lyase (EC 4.3.1.19). Genes: CPUR_02721 (M1W448)
  L-threonine = 2-oxobutanoate + NH4(+) [RHEA:22108]

Sub-pathway: L-isoleucine from 2-oxobutanoate
Step 1 of 4: acetolactate synthase (EC 2.2.1.6). Genes: CPUR_01862 (M1VUU6), CPUR_01878 (M1W7E4)
  2 pyruvate + H(+) = (2S)-2-acetolactate + CO2 [RHEA:25249]
Step 2 of 4: ketol-acid reductoisomerase (NADP(+)) (EC 1.1.1.86); ketol-acid reductoisomerase [NAD(P)(+)] (EC 1.1.1.383). Genes: CPUR_06278 (M1WDW6)
  (2R)-2,3-dihydroxy-3-methylbutanoate + NADP(+) = (2S)-2-acetolactate + NADPH + H(+) [RHEA:22068]
  (2R,3R)-2,3-dihydroxy-3-methylpentanoate + NADP(+) = (S)-2-ethyl-2-hydroxy-3-oxobutanoate + NADPH + H(+) [RHEA:13493]
Step 3 of 4: dihydroxy-acid dehydratase (EC 4.2.1.9). Genes: CPUR_04532 (M1WAV3)
  (2R)-2,3-dihydroxy-3-methylbutanoate = 3-methyl-2-oxobutanoate + H2O [RHEA:24809]
  (2R,3R)-2,3-dihydroxy-3-methylpentanoate = (S)-3-methyl-2-oxopentanoate + H2O [RHEA:27694]

Not placed at a step:
Other members. Genes: CPUR_05019 (M1WBN9)
